# Cytoskeleton in muscle cells - Osmia lignaria (orchard mason bee)
KEGG pathway olg04820
Organism: Osmia lignaria (orchard mason bee) (Eukaryotes > Animals > Insects > Hymenoptera)
The steps and any description are KEGG's general ones. This genome's genes are matched to them by orthology.
Class: Cellular Processes > Cell motility

Genes:
- 117605606: collagen alpha-1(XI) chain-like [K19721]
- 117602108: collagen alpha-3(IX) chain-like isoform X1 [K08131]
- 117606063: cartilage oligomeric matrix protein isoform X1 [K04659]
- 117602305: fibrillin-2-like [K23342]
- 117602596: fibrillin-2-like isoform X1 [K23342]
- 117609044: collagen alpha-1(IV) chain isoform X1 [K06237]
- 117609045: collagen alpha-5(IV) chain-like [K06237]
- 117607997: fibrillin-1-like isoform X1 [K17307]
- 117601717: LOW QUALITY PROTEIN: nidogen [K06826]
- 117604014: syndecan [K16336]
- 117605741: agrin-like isoform X1 [K06254]
- 117611699: laminin subunit alpha-1 isoform X1 [K05637]
- 117607204: integrin alpha-PS1 isoform X1 [K06583]
- 117600889: integrin alpha-9-like [K06487]
- 117600818: integrin beta-PS-like [K05719]
- 117602271: integrin beta-PS [K05719]
- 117603529: talin-1 isoform X1 [K06271]
- 117610458: vinculin isoform X1 [K05700]
- 117601604: actin-5C [K05692]
- 117602768: dystroglycan isoform X1 [K06265]
- 117603806: alpha-sarcoglycan isoform X1 [K27061]
- 117610533: uncharacterized protein LOC117610533 [K12566]
- 117600087: zeta-sarcoglycan isoform X1 [K12563]
- 117611727: uncharacterized protein LOC117611727 isoform X1 [K22194]
- 117606943: beta-1-syntrophin isoform X1 [K24064]
- 117607750: sodium/potassium-transporting ATPase subunit alpha-like [K01539; EC 7.2.2.13]
- 117602742: sodium/potassium-transporting ATPase subunit alpha isoform X1 [K01539; EC 7.2.2.13]
- 117610972: sodium/potassium-transporting ATPase subunit alpha-like isoform X1 [K01539; EC 7.2.2.13]
- 117605438: sodium/potassium-transporting ATPase subunit beta-2-like [K01540]
- 117605367: sodium/potassium-transporting ATPase subunit beta-1-like isoform X1 [K01540]
- 117605368: sodium/potassium-transporting ATPase subunit beta-2-like [K01540]
- 117605369: sodium/potassium-transporting ATPase subunit beta-2-like [K01540]
- 117610691: spectrin alpha chain isoform X1 [K06114]
- 117606069: spectrin beta chain isoform X1 [K06115]
- 117604978: spectrin beta chain, non-erythrocytic 5 isoform X1 [K06115]
- 117606813: muscle LIM protein Mlp84B-like isoform X1 [K09377]
- 117600285: myosin heavy chain, muscle isoform X1 [K17751]
- 117600284: myosin heavy chain, non-muscle isoform X1 [K10352]
- 117611547: troponin T, skeletal muscle isoform X1 [K12046]
- 117600761: tropomyosin isoform X1 [K10373]
- 117603440: tropomyosin-1 [K10373]
- 117611837: tropomyosin-2-like [K10374]
- 117608448: PDZ and LIM domain protein 3 isoform X1 [K23353]
- 117602947: F-actin-capping protein subunit alpha [K10364]
- 117603110: F-actin-capping protein subunit beta isoform X1 [K10365]
- 117606166: tropomodulin isoform X1 [K10370]
- 117600198: formin-like protein isoform X1 [K23957]
- 117602955: formin-J [K23958]
- 117609232: disheveled-associated activator of morphogenesis 1 isoform X1 [K04512]
- 117600973: protein diaphanous isoform X1 [K05741]
- 117601565: formin-like protein 20 isoform X1 [K02184]
- 117609804: enolase [K01689; EC 4.2.1.11]
- 117610697: enolase-like [K01689; EC 4.2.1.11]
- 117601383: microtubule-associated protein futsch-like isoform X1 [K09255]
- 117601738: ankyrin-2-like isoform X1 [K09255]
- 117601665: AMP deaminase 2 isoform X1 [K01490; EC 3.5.4.6]
- 117608567: transmembrane protein 43 homolog isoform X1 [K27488]
- 117602779: delta(14)-sterol reductase TM7SF2 isoform X1 [K19532; EC 1.3.1.70]
- 117605755: lamin Dm0-like isoform X1 [K07611]
